One subsystem of EMBL GEMs Olsenella scatoligenes SK9K4, a genome-scale metabolic model of Olsenella scatoligenes SK9K4: 4 reactions and 5 genes.
The model file names no subsystems; reactions are grouped by the subsystem or pathway that their identifiers have in BiGG, VMH, KEGG or MetaCyc, so a group may be only a fragment of its pathway.

1. Glutamine synthetase, EC 6.3.1.2
   ATP + L-Glutamate + Ammonium -> ADP + L-Glutamine + H+ + Phosphate  (cytosol)
   Genes: WP_059053899.1 or WP_059055275.1

2. Glutamate synthase (NADPH), EC 1.4.1.13
   2-Oxoglutarate + L-Glutamine + H+ + Nicotinamide adenine dinucleotide phosphate - reduced -> 2 L-Glutamate + Nicotinamide adenine dinucleotide phosphate  (cytosol)
   Genes: WP_059053878.1 and WP_059053880.1

3. Glutamate dehydrogenase  NAD, EC 1.4.1.4
   L-Glutamate + H2O + Nicotinamide adenine dinucleotide -> 2-Oxoglutarate + H+ + Nicotinamide adenine dinucleotide - reduced + Ammonium  (cytosol)
   Genes: WP_059054665.1

4. Glutamate dehydrogenase (NADP), EC 1.4.1.4
   L-Glutamate + H2O + Nicotinamide adenine dinucleotide phosphate <-> 2-Oxoglutarate + H+ + Nicotinamide adenine dinucleotide phosphate - reduced + Ammonium  (cytosol)
   Genes: WP_059054665.1

Genes: WP_059053899.1, WP_059055275.1, WP_059054665.1, WP_059053878.1, WP_059053880.1

Subsystem: Glutamate metabolism